Polypeptide chain elongation in Emiliania huxleyi CCMP1516

Class: Protein biosynthesis. Proteins placed by automatic annotation (unreviewed entries).

Member. Genes: EMIHUDRAFT_438642 (A0A0D3I6V8)
  ATP + H2O = ADP + phosphate + H(+) [RHEA:13065]
Other members. Genes: EMIHUDRAFT_453650 (A0A0D3I2W2), EMIHUDRAFT_437166 (A0A0D3IPC5), EMIHUDRAFT_458706 (A0A0D3J808), EMIHUDRAFT_455191 (A0A0D3KJY0), EMIHUDRAFT_429015 (A0A0D3KRK1)
